A KEGG organism pathway
Organism: Xiphophorus hellerii (green swordtail) (Eukaryotes > Animals > Fishes > other Teleostei)
Projected from a reference pathway through KEGG orthologs, so not all of it need apply to this organism.

## Reactions
  2-Oxo-3-hydroxy-4-phosphobutanoate <=> O-Phospho-4-hydroxy-L-threonine. O-Phospho-4-hydroxy-L-threonine + 2-Oxoglutarate <=> 2-Oxo-3-hydroxy-4-phosphobutanoate + L-Glutamate (R05085, EC 2.6.1.52). Catalysed by phosphoserine aminotransferase: psat1 (116730292).
  Pyridoxine phosphate => Pyridoxal phosphate. Pyridoxine phosphate + Oxygen <=> Hydrogen peroxide + Pyridoxal phosphate (R00278, EC 1.4.3.5). Catalysed by pyridoxamine 5'-phosphate oxidase: pnpo (116727409).
  Pyridoxal => Pyridoxal phosphate. ATP + Pyridoxal <=> ADP + Pyridoxal phosphate (R00174, EC 2.7.1.35). Catalysed by pyridoxine kinase: 116713305, 116723507.
  Pyridoxal phosphate => Pyridoxal. Pyridoxal phosphate + H2O <=> Pyridoxal + Orthophosphate (R00173, EC 3.1.3.74). Catalysed by pyridoxal phosphatase: pdxp (116730438); pyridoxal phosphate phosphatase PHOSPHO2: phospho2 (116719250).
  Pyridoxal => 4-Pyridoxate. Pyridoxal + Oxygen + H2O <=> 4-Pyridoxate + Hydrogen peroxide (R01709, EC 1.2.3.1). Catalysed by aldehyde oxidase: aox6 (116716236).
  Pyridoxine <=> Pyridoxal. Pyridoxine + Oxygen <=> Pyridoxal + Hydrogen peroxide (R01711, EC 1.4.3.5). Catalysed by pyridoxamine 5'-phosphate oxidase: pnpo.
  Pyridoxine => Pyridoxine phosphate. ATP + Pyridoxine <=> ADP + Pyridoxine phosphate (R01909, EC 2.7.1.35). Catalysed by pyridoxine kinase: 116713305, 116723507.
  Pyridoxine phosphate => Pyridoxine. Pyridoxine + Orthophosphate <=> Pyridoxine phosphate + H2O (R01911, EC 3.1.3.74). Catalysed by pyridoxal phosphatase: pdxp; pyridoxal phosphate phosphatase PHOSPHO2: phospho2.
  Pyridoxamine phosphate => Pyridoxal phosphate. Pyridoxamine phosphate + H2O + Oxygen <=> Pyridoxal phosphate + Ammonia + Hydrogen peroxide (R00277, EC 1.4.3.5). Catalysed by pyridoxamine 5'-phosphate oxidase: pnpo.
  Pyridoxamine <=> Pyridoxal. Pyridoxamine + H2O + Oxygen <=> Pyridoxal + Ammonia + Hydrogen peroxide (R01710, EC 1.4.3.5). Catalysed by pyridoxamine 5'-phosphate oxidase: pnpo.
  Pyridoxamine => Pyridoxamine phosphate. ATP + Pyridoxamine <=> ADP + Pyridoxamine phosphate (R02493, EC 2.7.1.35). Catalysed by pyridoxine kinase: 116713305, 116723507.
  Pyridoxamine phosphate => Pyridoxamine. Pyridoxamine + Orthophosphate <=> Pyridoxamine phosphate + H2O (R02494, EC 3.1.3.74). Catalysed by pyridoxal phosphatase: pdxp; pyridoxal phosphate phosphatase PHOSPHO2: phospho2.

## Compounds on the reference map, across all species
Pyridoxal phosphate; L-Glutamine; D-Ribose 5-phosphate; D-Glyceraldehyde 3-phosphate; Succinate semialdehyde; Pyridoxal; Glycolaldehyde; D-Erythrose 4-phosphate; Pyridoxine; Pyridoxamine; Pyridoxine phosphate; Pyridoxamine phosphate; 4-Pyridoxate; 4-Pyridoxolactone; 2-(Acetamidomethylene)succinate; 3-Hydroxy-2-methylpyridine-5-carboxylate; 4-Phospho-D-erythronate; 2-(Hydroxymethyl)-4-oxobutanoate; 3-Hydroxy-2-methylpyridine-4,5-dicarboxylate; 2-(Hydroxymethyl)-3-(acetamidomethylene)succinate; 3-Hydroxy-4-hydroxymethyl-2-methylpyridine-5-carboxylate; 2-Methyl-3-hydroxy-5-formylpyridine-4-carboxylate; Isopyridoxal; 5-Pyridoxolactone; 2-Oxo-3-hydroxy-4-phosphobutanoate; O-Phospho-4-hydroxy-L-threonine; 4-Hydroxy-L-threonine; 2-Amino-3-oxo-4-phosphonooxybutyrate; 3-Amino-2-oxopropyl phosphate

This pathway is Vitamin B6 metabolism - Xiphophorus hellerii (green swordtail).
KEGG pathway xhe00750
Class: Metabolism > Metabolism of cofactors and vitamins

## Related pathways
  Glycolysis / Gluconeogenesis; Pentose phosphate pathway; Glyoxylate and dicarboxylate metabolism; Butanoate metabolism; Thiamine metabolism
